# Ubiquitin mediated proteolysis - Psittacula echo (Mauritius parakeet)
KEGG pathway pech04120
Organism: Psittacula echo (Mauritius parakeet) (Eukaryotes > Animals > Birds > Psittaciformes)
Genes are placed on KEGG's reference pathway by orthology. The organism may not use every step.
Only part of this genome's gene assignments is listed here.
Class: Genetic Information Processing > Folding, sorting and degradation

Protein ubiquitination plays an important role in eukaryotic cellular processes. It mainly functions as a signal for 26S proteasome dependent protein degradation. The addition of ubiquitin to proteins being degraded is performed by a reaction cascade consisting of three enzymes, named E1 (ubiquitin activating enzyme), E2 (ubiquitin conjugating enzyme), and E3 (ubiquitin ligase). Each E3 has specificity to its substrate, or proteins to be targeted by ubiquitination. Many E3s are discovered in eukaryotes and they are classified into four types: HECT type, U-box type, single RING-finger type, and multi-subunit RING-finger type. Multi-subunit RING-finger E3s are exemplified by cullin-Rbx E3s and APC/C. They consist of a RING-finger-containing subunit (RBX1 or RBX2) that functions to bind E2s, a scaffold-like cullin molecule, adaptor proteins, and a target recognizing subunit that binds substrates.

Genes:
* RPS27A (308219792): ubiquitin-small subunit ribosomal protein S27Ae [K02977]
* SKP1 (308225951): S-phase kinase-associated protein 1 [K03094]
* CUL1 (308218045): cullin 1 [K03347]
* ANAPC1 (308219932): anaphase-promoting complex subunit 1 [K03348]
* CDC16 (308218835): anaphase-promoting complex subunit 6 [K03353]
* ANAPC7 (308226693): anaphase-promoting complex subunit 7 [K03354]
* ANAPC10 (308230143): anaphase-promoting complex subunit 10 [K03357]
* ANAPC11 (308227267): anaphase-promoting complex subunit 11 [K03358]
* BTRC (308222655): F-box and WD-40 domain protein 1/11 [K03362]
* FBXW11 (308225831): F-box and WD-40 domain protein 1/11 [K03362]
* RBX1 (308222414): E3 ubiquitin-protein ligase RBX1 [K03868; EC 2.3.2.32]
* CUL3 (308223540): cullin 3 [K03869]
* ELOC (308232968): elongin-C [K03872]
* ELOB (308232555): elongin-B [K03873]
* UBE2L6 (308221884): ubiquitin-conjugating enzyme E2 L3 [K04552; EC 2.3.2.23]
* UBE2L3 (308226599): ubiquitin-conjugating enzyme E2 L3 [K04552; EC 2.3.2.23]
* SOCS3 (308227111): suppressor of cytokine signaling 3 [K04696]
* PIAS1 (308225342): E3 SUMO-protein ligase PIAS1 [K04706; EC 2.3.2.-]
* MDM2 (308223388): E3 ubiquitin-protein ligase Mdm2 [K06643; EC 2.3.2.27]
* STUB1 (308220866): STIP1 homology and U-box containing protein 1 [K09561; EC 2.3.2.27]
* LOC308218885 (308218885): F-box and WD-40 domain protein 7 [K10260]
* FBXW7 (308230475): F-box and WD-40 domain protein 7 [K10260]
* BIRC6 (308219493): baculoviral IAP repeat-containing protein 6 (apollon) [K10586; EC 2.3.2.23]
* UBE3B (308226689): ubiquitin-protein ligase E3 B [K10588; EC 2.3.2.26]
* PRPF19 (308221641): pre-mRNA-processing factor 19 [K10599; EC 2.3.2.27]
* SYVN1 (308230773): E3 ubiquitin-protein ligase synoviolin [K10601; EC 2.3.2.27]
* FANCL (308219827): E3 ubiquitin-protein ligase FANCL [K10606; EC 2.3.2.27]
* TRIM37 (308227436): tripartite motif-containing protein 37 [K10608; EC 2.3.2.27]
* UBA3 (308224992): NEDD8-activating enzyme E1 [K10686; EC 6.2.1.64]
* ANAPC13 (308224071): anaphase-promoting complex subunit 13 [K12456]
* NEDD4L (308231456): E3 ubiquitin-protein ligase NEDD4-like [K13305; EC 2.3.2.26]
* LOC308219114 (308219114): baculoviral IAP repeat-containing protein 2/3 [K16060]
* ANAPC15 (308219083): anaphase-promoting complex subunit 15 [K25228]
